Organism: Prochlorococcus marinus str. NATL2A. Proteins placed by automatic annotation (unreviewed entries).

Other members. Genes: lspA (PMN2A_0146, Q46LJ0)

Pathway: lipoprotein biosynthesis (signal peptide cleavage) (protein modification) in Prochlorococcus marinus str. NATL2A.
